A KEGG organism pathway
Organism: Shewanella sedimentimangrovi (Prokaryotes > Bacteria > other Gammaproteobacteria > Shewanella)
Derived from the reference map by orthology, which does not show that the pathway is active here.
Only part of this genome's gene assignments is listed here.

## Reactions
1-Hydroxymethylnaphthalene => 1-Naphthaldehyde. 1-Hydroxymethylnaphthalene + NAD+ <=> 1-Naphthaldehyde + NADH + H+ (R06917, EC 1.1.1.1). Catalysed by acetaldehyde dehydrogenase / alcohol dehydrogenase: adhE (JYB85_09425); alcohol dehydrogenase: yiaY (JYB85_05105).
(2-Naphthyl)methanol => 2-Naphthaldehyde. (2-Naphthyl)methanol + NAD+ <=> 2-Naphthaldehyde + NADH + H+ (R06927, EC 1.1.1.1). Catalysed by acetaldehyde dehydrogenase / alcohol dehydrogenase: adhE; alcohol dehydrogenase: yiaY.

This pathway is Naphthalene degradation - Shewanella sedimentimangrovi.
KEGG pathway ssem00626
Class: Metabolism > Xenobiotics biodegradation and metabolism
